A KEGG organism pathway
Organism: Mycoplasma putrefaciens KS1 (Prokaryotes > Bacteria > Mycoplasmatota > Mycoplasma)
Genes are placed on KEGG's reference pathway by orthology. The organism may not use every step.

Reactions
* Glycine => L-Serine. 5,10-Methylenetetrahydrofolate + Glycine + H2O <=> Tetrahydrofolate + L-Serine (R00945, EC 2.1.2.1). Catalysed by glycine hydroxymethyltransferase: glyA (MPUT_0070).
* Glycine => Ammonia. Glycine + Tetrahydrofolate + NAD+ <=> 5,10-Methylenetetrahydrofolate + Ammonia + CO2 + NADH + H+ (R01221, EC 1.4.1.27). Catalysed by dihydrolipoyl dehydrogenase: pdhD (MPUT_0556), MPUT_0564.

This pathway is Glyoxylate and dicarboxylate metabolism - Mycoplasma putrefaciens KS1.
KEGG pathway mpf00630
Class: Metabolism > Carbohydrate metabolism
